Vitamin B6 metabolism in Clostridium boliviensis ERR171272
Subsystem of AGORA2 Clostridium boliviensis ERR171272, a genome-scale metabolic model of Clostridium boliviensis ERR171272, version 2.01. It holds 11 reactions and 7 genes.

1. Erythrose 4-phosphate dehydrogenase (E4PD), EC 1.2.1.72
   D-Erythrose 4-phosphate + H2O + NAD+ <-> 4-Phospho-D-erythronate + 2 H+ + NADH  (cytosol)
   Genes: ERR171272.contigs.RAST.CDS.1056

2. Pyridoxine biosynthesis glutamine amidotransferase (PLPS), EC 2.4.2.-
   Glyceraldehyde 3-phosphate + L-glutamine + D-ribulose 5-phosphate(2-) -> L-glutamate + 3 H2O + H+ + phosphate + Pyridoxal 5-phosphate  (cytosol)

3. O-Phospho-4-hydroxy-L-threonine:2-oxoglutarate aminotransferase (OHPBAT), EC 2.6.1.52
   L-glutamate + 2-Oxo-3-hydroxy-4-phosphobutanoate <-> 2-Oxoglutarate + O-Phospho-4-hydroxy-L-threonine  (cytosol)
   Genes: ERR171272.contigs.RAST.CDS.2185

4. 4-Hydroxy-L-threonine synthase (4HTHRS), EC 4.2.3.1
   H2O + O-Phospho-4-hydroxy-L-threonine -> 4-Hydroxy-L-threonine + phosphate  (cytosol)
   Genes: ERR171272.contigs.RAST.CDS.656

5. NAD-dependent threonine 4-phosphate dehydrogenase (PHTHRDH), EC 1.1.1.262
   NAD+ + O-Phospho-4-hydroxy-L-threonine <-> 2-Amino-3-oxo-4-phosphonooxybutyrate + H+ + NADH  (cytosol)
   Genes: ERR171272.contigs.RAST.CDS.1429 or ERR171272.contigs.RAST.CDS.716

6. Pyridoxamine Kinase (PYDAMK), EC 2.7.1.35
   ATP + Pyridoxamine -> ADP + H+ + Pyridoxamine 5-phosphate  (cytosol)
   Genes: ERR171272.contigs.RAST.CDS.5907

7. Pyridoxamine 5-Phosphate Oxidase (PYAM5POr), EC 1.4.3.5
   H2O + O2 + Pyridoxamine 5-phosphate -> Hydrogen peroxide + Ammonium + Pyridoxal 5-phosphate  (cytosol)
   Genes: ERR171272.contigs.RAST.CDS.5301

8. Pyridoxal Kinase (PYDXK), EC 2.7.1.35
   ATP + Pyridoxal -> ADP + H+ + Pyridoxal 5-phosphate  (cytosol)
   Genes: ERR171272.contigs.RAST.CDS.5907

9. Pyridoxine Kinase (PYDXNK), EC 2.7.1.35
   ATP + Pyridoxine -> ADP + H+ + Pyridoxine 5-phosphate  (cytosol)
   Genes: ERR171272.contigs.RAST.CDS.5907

10. Pyridoxine 5-Phosphate Oxidase (PDX5PO), EC 1.4.3.5
   O2 + Pyridoxine 5-phosphate -> Hydrogen peroxide + Pyridoxal 5-phosphate  (cytosol)
   Genes: ERR171272.contigs.RAST.CDS.5301

11. pyridoxine 5-phosphate oxidase (anaerboic (PDX5PO2), EC 1.4.3.5
   NAD+ + Pyridoxine 5-phosphate -> H+ + NADH + Pyridoxal 5-phosphate  (cytosol)

Genes: ERR171272.contigs.RAST.CDS.656, ERR171272.contigs.RAST.CDS.1056, ERR171272.contigs.RAST.CDS.2185, ERR171272.contigs.RAST.CDS.5301, ERR171272.contigs.RAST.CDS.1429, ERR171272.contigs.RAST.CDS.716, ERR171272.contigs.RAST.CDS.5907